A KEGG organism pathway
Organism: Vulpes vulpes (red fox) (Eukaryotes > Animals > Mammals > Carnivora)
Derived from the reference map by orthology, which does not show that the pathway is active here.

Interactions and regulation (reference wiring, genes placed by orthology)
  Nicotine activates CHRNA7, CHRNA4/CHRNB2, CHRNA3/CHRNB4 and CHRNA3/CHRNB2.
  CHRNA4/CHRNB2 activates JAK2.
  JAK2 activates STAT3.
  STAT3 induces expression of IKBKE and CCND1.
  CHRNA7 activates ARRB2/ARRB1 and JAK2.
  ARRB2/ARRB1 activates SRC.
  SRC activates RAF1.
  RAF1 activates RB1.
  RB1 has lost its interaction with E2F1.
  E2F1 induces expression of BIRC5, XIAP, CDC6 and CDC25A.
  4-(N-Nitrosomethylamino)-1-(3-pyridyl)-1-butanone activates CHRNA7, CHRNA4/CHRNB2, CHRNA3/CHRNB4 and CHRNA3/CHRNB2.
  N'-Nitrosonornicotine activates CHRNA7, CHRNA4/CHRNB2, CHRNA3/CHRNB4 and CHRNA3/CHRNB2.
  Calcium cation activates PIK3CD group (PIK3CD, PIK3CA, PIK3CB, PIK3R2, PIK3R3, PIK3R1) and HRAS/KRAS/NRAS.
  PIK3CD group activates Phosphatidylinositol-3,4,5-trisphosphate.
  Phosphatidylinositol-3,4,5-trisphosphate activates AKT3/AKT2/AKT1.
  AKT3/AKT2/AKT1 activates MTOR, NFKB1/RELA and BIRC5.
  HRAS/KRAS/NRAS activates RAF1.
  RAF1 activates MAP2K2 by phosphorylation.
  MAP2K2 activates MAPK1/MAPK3 by phosphorylation.
  MAPK1/MAPK3 activates FOS, JUN, MYC and BCL2.
  Serotonin indirectly activates PRKCA/PRKCB/PRKCG.
  PRKCA/PRKCB/PRKCG activates RAF1.
  Bombesin indirectly activates PRKCA/PRKCB/PRKCG.
  L-Adrenaline activates ADRB1/ADRB2/ADRB3.
  ADRB1/ADRB2/ADRB3 activates GNAS/112932169 [GNAS] and GNAI2/GNAI3/GNAI1.
  GNAI2/GNAI3/GNAI1 activates PIK3CD group.
  AKT3/AKT2/AKT1 inhibits BAD by phosphorylation.
  GNAS/112932169 [GNAS] activates ADCY1 group (ADCY1, ADCY2, ADCY3, ADCY4, ADCY5, ADCY6, ADCY7, ADCY8, ADCY9).
  ADCY1 group activates 3',5'-Cyclic AMP.
  3',5'-Cyclic AMP activates PRKACA/PRKACB.
  PRKACA/PRKACB activates CREB1 group (CREB1, ATF2, ATF4, CREB3L2, CREB3L4, CREB3L1, CREB3, CREB3L3, CREB5, ATF6B) by phosphorylation.
  L-Noradrenaline activates ADRB1/ADRB2/ADRB3.
  Nicotine activates ADRB1/ADRB2/ADRB3 and CHRNA9.
  CHRNA9 activates PIK3CD group.
  PIK3CD group activates RPS6KA3 group (RPS6KA3, RPS6KA1, RPS6KA2, RPS6KA6).
  AKT3/AKT2/AKT1 activates ESR1/ESR2 by phosphorylation.
  RPS6KA3 group activates ESR1/ESR2.
  4-(N-Nitrosomethylamino)-1-(3-pyridyl)-1-butanone activates ADRB1/ADRB2/ADRB3 and CHRNA9.
  Bisphenol A activates ESR1/ESR2.
  ESR1/ESR2 activates SRC.
  SRC activates HRAS/KRAS/NRAS.
  MAPK1/MAPK3 activates ESR1/ESR2 by phosphorylation.
  Estradiol-17beta activates ESR1/ESR2.
  Bisphenol A activates EGFR.
  EGFR activates GRB2.
  GRB2 activates SOS2/SOS1.
  SOS2/SOS1 activates HRAS/KRAS/NRAS.
  The complex of VDR/FOS/JUN + ESR1/ESR2 induces expression of CHRNA9 and CCND3.
  Arsenite/Sodium arsenite activates EGFR.
  EGFR activates PIK3CD group.
  AKT3/AKT2/AKT1 indirectly activates MTOR.
  MTOR inhibits EIF4EBP1 by phosphorylation.
  MTOR activates RPS6KB1/RPS6KB2 by phosphorylation.
  Progesterone activates PAQR7/PAQR8/PAQR5, PGR and AR.
  PAQR7/PAQR8/PAQR5 activates PIK3CD group.
  Medroxyprogesterone acetate activates PAQR7/PAQR8/PAQR5, the complex of PGR + SRC, PGR and AR.
  The complex of PGR + SRC activates PIK3CD group and GRB2.
  PGR induces expression of CCND1, TNFSF11, STAT5B/112910775 [STAT5A], BCL6, KLF5, KLF4, WNT1, NOTCH2 and JAG1.
  ESR1/ESR2 induces expression of EGF, FGF20 group (FGF20, FGF16, FGF8, FGF6, FGF9, FGF5, FGF7, FGF3, FGF4, FGF17, FGF18, FGF10) and DLL4/DLL1/DLL3.
  2,3,7,8-Tetrachlorodibenzodioxin activates AHR.
  Benzo[a]pyrene activates AHR.
  Hexachlorobenzene activates AHR.
  3,3',4,4',5-Pentachlorobiphenyl activates AHR.
  DDT activates NR1I3.
  The complex of AHR + ARNT induces expression of CYP1A1, CYP1B1, EPHX1 group (EPHX1, EPHX2, EPHX3, EPHX4), GSTA4 group (GSTA4, MGST3, GSTO1, MGST1, GSTM3, MGST2, 112907494 [GST], 112907522 [GST], 112907532 [GST], 112907537 [GST], 112907552 [GST], 112914066 [GST], 112914067 [GST], 112914068 [GST], 112915906 [GST], 112918367 [GST]), UGT2A2 group (UGT2A2, 112923606 [UGT], 112923639 [UGT], 112923691 [UGT], 112923692 [UGT], 112923693 [UGT], 112925443 [UGT], 112925444 [UGT], 112925445 [UGT], 112925450 [UGT], 112925451 [UGT], 112925452 [UGT], 112925484 [UGT]) and 112928354 [CYP2B].
  Bis(2-ethylhexyl)phthalate activates PPARA.
  Di(2-ethylhexyl) adipate activates PPARA.
  Nafenopin activates PPARA.
  Clofibrate activates PPARA.
  Phenobarbital activates NR1I3.
  Gemfibrozil activates PPARA.
  Trichloroacetate activates PPARA.
  The complex of NR1I3 + RXRA/RXRB/RXRG induces expression of 112928354 [CYP2B], 112909983 [CYP3A]/112935742 [CYP3A]/112935745 [CYP3A] and CYP1A1/CYP1A2.
  PPARA binds RXRA/RXRB/RXRG.

Genes
  112923606: LOW QUALITY PROTEIN: UDP-glucuronosyltransferase 2C1-like [K00699; EC 2.4.1.17]
  112923639: UDP-glucuronosyltransferase 2B31-like [K00699; EC 2.4.1.17]
  UGT2A2 (112923689): UDP-glucuronosyltransferase 2A2 isoform X1 [K00699; EC 2.4.1.17]
  112923691: UDP-glucuronosyltransferase 2A1-like isoform X1 [K00699; EC 2.4.1.17]
  112923692: UDP-glucuronosyltransferase 2B31 [K00699; EC 2.4.1.17]
  112923693: UDP-glucuronosyltransferase 2B31-like [K00699; EC 2.4.1.17]
  112925443: LOW QUALITY PROTEIN: UDP-glucuronosyltransferase 1-3-like [K00699; EC 2.4.1.17]
  112925444: UDP-glucuronosyltransferase 1-3-like [K00699; EC 2.4.1.17]
  112925445: LOW QUALITY PROTEIN: UDP-glucuronosyltransferase 1-3-like [K00699; EC 2.4.1.17]
  112925450: LOW QUALITY PROTEIN: UDP-glucuronosyltransferase 1-8-like [K00699; EC 2.4.1.17]
  112925451: LOW QUALITY PROTEIN: UDP-glucuronosyltransferase 1-9-like [K00699; EC 2.4.1.17]
  112925452: LOW QUALITY PROTEIN: UDP-glucuronosyltransferase 1-8-like [K00699; EC 2.4.1.17]
  112925484: UDP-glucuronosyltransferase 1-1 isoform X1 [K00699; EC 2.4.1.17]
  112907494: glutathione S-transferase theta-2B-like [K00799; EC 2.5.1.18]
  112907522: glutathione S-transferase theta-3-like [K00799; EC 2.5.1.18]
  112907532: glutathione S-transferase theta-1 isoform X1 [K00799; EC 2.5.1.18]
  112907537: glutathione S-transferase theta-1-like [K00799; EC 2.5.1.18]
  112907552: glutathione S-transferase theta-4 [K00799; EC 2.5.1.18]
  112914066: glutathione S-transferase-like isoform X1 [K00799; EC 2.5.1.18]
  112914067: glutathione S-transferase A3 [K00799; EC 2.5.1.18]
  112914068: glutathione S-transferase A4-like [K00799; EC 2.5.1.18]
  GSTA4 (112914069): glutathione S-transferase A4 isoform X1 [K00799; EC 2.5.1.18]
  MGST3 (112914314): microsomal glutathione S-transferase 3 [K00799; EC 2.5.1.18]
  GSTO1 (112915861): glutathione S-transferase omega-1 [K00799; EC 2.5.1.18]
  112915906: glutathione S-transferase omega-2 [K00799; EC 2.5.1.18]
  MGST1 (112917247): microsomal glutathione S-transferase 1 [K00799; EC 2.5.1.18]
  GSTM3 (112918276): glutathione S-transferase Mu 3 isoform X1 [K00799; EC 2.5.1.18]
  112918367: glutathione S-transferase Mu 4-like [K00799; EC 2.5.1.18]
  MGST2 (112934933): microsomal glutathione S-transferase 2 [K00799; EC 2.5.1.18]
  PIK3CD (112924665): phosphatidylinositol 4,5-bisphosphate 3-kinase catalytic subunit delta isoform [K00922; EC 2.7.1.153]
  PIK3CA (112926217): phosphatidylinositol 4,5-bisphosphate 3-kinase catalytic subunit alpha isoform [K00922; EC 2.7.1.153]
  PIK3CB (112934961): phosphatidylinositol 4,5-bisphosphate 3-kinase catalytic subunit beta isoform [K00922; EC 2.7.1.153]
  EPHX1 (112923564): epoxide hydrolase 1 [K01253; EC 3.3.2.9]
  BAD (112924315): bcl2-associated agonist of cell death [K02158]
  BCL2 (112919203): apoptosis regulator Bcl-2 [K02161]
  CDC6 (112918041): cell division control protein 6 [K02213]
  NFKB1 (112908352): nuclear factor NF-kappa-B p105 subunit isoform X1 [K02580]
  PIK3R2 (112913170): phosphatidylinositol 3-kinase regulatory subunit beta [K02649]
  PIK3R3 (112914774): phosphatidylinositol 3-kinase regulatory subunit gamma isoform X1 [K02649]
  PIK3R1 (112935820): phosphatidylinositol 3-kinase regulatory subunit alpha isoform X1 [K02649]
  PRKCA (112920728): protein kinase C alpha type [K02677; EC 2.7.11.13]
  HRAS (112914428): GTPase HRas isoform X1 [K02833]
  SOS2 (112921310): son of sevenless homolog 2 [K03099]
  SOS1 (112935267): son of sevenless homolog 1 isoform X1 [K03099]
  WNT1 (112921098): proto-oncogene Wnt-1 isoform X1 [K03209]
  HSP90AB1 (112914033): LOW QUALITY PROTEIN: heat shock protein HSP 90-beta [K04079]
  HSP90AA1 (112930276): heat shock protein HSP 90-alpha [K04079]
  ADRB1 (112914728): LOW QUALITY PROTEIN: beta-1 adrenergic receptor [K04141]
  ADRB2 (112927528): beta-2 adrenergic receptor [K04142]
  ADRB3 (112916126): LOW QUALITY PROTEIN: beta-3 adrenergic receptor [K04143]
  CACNA1A (112908114): voltage-dependent P/Q-type calcium channel subunit alpha-1A [K04344]
  PRKACA (112908063): cAMP-dependent protein kinase catalytic subunit alpha [K04345; EC 2.7.11.11]
  PRKACB (112924478): cAMP-dependent protein kinase catalytic subunit beta isoform X1 [K04345; EC 2.7.11.11]
  EGF (112934223): pro-epidermal growth factor isoform X1 [K04357]
  FGF20 (112908925): fibroblast growth factor 20 [K04358]
  FGF16 (112909183): fibroblast growth factor 16 [K04358]
  FGF8 (112913369): fibroblast growth factor 8 [K04358]
  FGF6 (112917377): fibroblast growth factor 6 [K04358]
  FGF9 (112918609): fibroblast growth factor 9 [K04358]
  FGF5 (112919573): fibroblast growth factor 5 [K04358]
  FGF7 (112920051): fibroblast growth factor 7 [K04358]
  FGF3 (112924012): fibroblast growth factor 3 [K04358]
  FGF4 (112924013): fibroblast growth factor 4 [K04358]
  FGF17 (112926828): fibroblast growth factor 17 isoform X1 [K04358]
  FGF18 (112928529): fibroblast growth factor 18 [K04358]
  FGF10 (112933766): fibroblast growth factor 10 [K04358]
  EGFR (112925820): epidermal growth factor receptor [K04361; EC 2.7.10.1]
  GRB2 (112920790): growth factor receptor-bound protein 2 [K04364]
  RAF1 (112933694): RAF proto-oncogene serine/threonine-protein kinase isoform X1 [K04366; EC 2.7.11.1]
  MAP2K2 (112935545): dual specificity mitogen-activated protein kinase kinase 2 [K04369; EC 2.7.12.2]
  MAPK1 (112907501): mitogen-activated protein kinase 1 [K04371; EC 2.7.11.24]
  MAPK3 (112929340): mitogen-activated protein kinase 3 [K04371; EC 2.7.11.24]
  RPS6KA3 (112919120): ribosomal protein S6 kinase alpha-3 isoform X1 [K04373; EC 2.7.11.1]
  RPS6KA1 (112931755): ribosomal protein S6 kinase alpha-1 isoform X1 [K04373; EC 2.7.11.1]
  RPS6KA2 (112932959): ribosomal protein S6 kinase alpha-2 [K04373; EC 2.7.11.1]
  RPS6KA6 (112933571): ribosomal protein S6 kinase alpha-6 isoform X1 [K04373; EC 2.7.11.1]
  ATF4 (112934037): cyclic AMP-dependent transcription factor ATF-4 [K04374]
  MYC (112915979): myc proto-oncogene protein [K04377]
  FOS (112927292): proto-oncogene c-Fos [K04379]
  ARRB2 (112924801): beta-arrestin [K04439]
  ARRB1 (112928640): beta-arrestin [K04439]
  JAK2 (112922148): tyrosine-protein kinase JAK2 isoform X1 [K04447; EC 2.7.10.2]
  JUN (112926091): LOW QUALITY PROTEIN: transcription factor AP-1 [K04448]
  ATF2 (112916383): cyclic AMP-dependent transcription factor ATF-2 isoform X1 [K04450]
  AKT3 (112923528): RAC-gamma serine/threonine-protein kinase isoform X1 [K04456; EC 2.7.11.1]
  AKT2 (112928376): RAC-beta serine/threonine-protein kinase [K04456; EC 2.7.11.1]
  AKT1 (112930303): RAC-alpha serine/threonine-protein kinase isoform X1 [K04456; EC 2.7.11.1]
  CCND1 (112924157): G1/S-specific cyclin-D1 [K04503]
  GNAI2 (112911158): guanine nucleotide-binding protein G(i) subunit alpha-2 isoform X1 [K04630]
  GNAI3 (112918267): guanine nucleotide-binding protein G(k) subunit alpha [K04630]
  GNAI1 (112925393): guanine nucleotide-binding protein G(i) subunit alpha-1 isoform X1 [K04630]
  GNAS (112932168): guanine nucleotide-binding protein G(s) subunit alpha isoforms XLas isoform X1 [K04632]
  112932169: neuroendocrine secretory protein 55 [K04632]
  RPS6KB1 (112917940): ribosomal protein S6 kinase beta-1 isoform X1 [K04688; EC 2.7.11.1]
  RPS6KB2 (112924182): ribosomal protein S6 kinase beta-2 isoform X1 [K04688; EC 2.7.11.1]
  STAT3 (112910741): signal transducer and activator of transcription 3 [K04692]
  XIAP (112934433): E3 ubiquitin-protein ligase XIAP [K04725; EC 2.3.2.27]
  RELA (112924254): transcription factor p65 isoform X1 [K04735]
  CHRNA3 (112909877): neuronal acetylcholine receptor subunit alpha-3 [K04805]
  CHRNA4 (112932275): neuronal acetylcholine receptor subunit alpha-4 isoform X1 [K04806]
  CHRNA7 (112910145): neuronal acetylcholine receptor subunit alpha-7 isoform X1 [K04809]
  CHRNA9 (112919518): neuronal acetylcholine receptor subunit alpha-9 [K04810]
  CHRNB2 (112918891): neuronal acetylcholine receptor subunit beta-2 isoform X1 [K04813]
  CHRNB4 (112909884): neuronal acetylcholine receptor subunit beta-4 isoform X1 [K04815]
  CACNA1B (112911427): voltage-dependent N-type calcium channel subunit alpha-1B [K04849]
  CACNA1C (112917426): voltage-dependent L-type calcium channel subunit alpha-1C isoform X1 [K04850]
  CACNA1D (112910069): voltage-dependent L-type calcium channel subunit alpha-1D isoform X1 [K04851]
  CACNA1F (112907237): voltage-dependent L-type calcium channel subunit alpha-1F isoform X1 [K04853]
  CACNA1S (112934538): voltage-dependent L-type calcium channel subunit alpha-1S [K04857]
  VEGFA (112914029): vascular endothelial growth factor A [K05448]
  TNFSF11 (112928102): tumor necrosis factor ligand superfamily member 11 [K05473]
  SRC (112928171): proto-oncogene tyrosine-protein kinase Src isoform X1 [K05704; EC 2.7.10.2]
  CREB1 (112922611): cyclic AMP-responsive element-binding protein 1 isoform X1 [K05870]
  DLL4 (112919960): delta [K06051]
  DLL1 (112925211): delta [K06051]
  DLL3 (112928298): delta [K06051]
  JAG1 (112930044): protein jagged-1 isoform X1 [K06052]
  RB1 (112933932): retinoblastoma-associated protein [K06618]
  CDC25A (112912171): M-phase inducer phosphatase 1 isoform X1 [K06645; EC 3.1.3.48]
  MTOR (112929738): serine/threonine-protein kinase mTOR [K07203; EC 2.7.11.1]
  EIF4EBP1 (112916127): eukaryotic translation initiation factor 4E-binding protein 1 [K07205]
  IKBKE (112914364): inhibitor of nuclear factor kappa-B kinase subunit epsilon isoform X1 [K07211; EC 2.7.11.10]
  PPARA (112935821): peroxisome proliferator-activated receptor alpha [K07294]
  CYP1A1 (112908776): cytochrome P450 1A1 [K07408; EC 1.14.14.1]
  CYP1A2 (112917417): cytochrome P450 1A2 isoform X1 [K07409; EC 1.14.14.1]
  CYP1B1 (112935290): cytochrome P450 1B1 [K07410; EC 1.14.14.1]
  112928354: cytochrome P450 2B11 [K07412; EC 1.14.14.1]
  112909983: cytochrome P450 3A12 [K07424; EC 1.14.14.1]
  112935742: cytochrome P450 3A12-like isoform X1 [K07424; EC 1.14.14.1]
  112935745: cytochrome P450 3A12-like [K07424; EC 1.14.14.1]
  KRAS (112917213): GTPase KRas isoform X1 [K07827]
  NRAS (112916766): GTPase NRas [K07828]
  ADCY1 (112911455): adenylate cyclase type 1 [K08041; EC 4.6.1.1]
  ADCY2 (112934273): adenylate cyclase type 2 [K08042; EC 4.6.1.1]
  ADCY3 (112908545): adenylate cyclase type 3 [K08043; EC 4.6.1.1]
  ADCY4 (112926558): adenylate cyclase type 4 isoform X1 [K08044; EC 4.6.1.1]
  ADCY5 (112913504): adenylate cyclase type 5 [K08045; EC 4.6.1.1]
  ADCY6 (112921089): adenylate cyclase type 6 [K08046; EC 4.6.1.1]
  ADCY7 (112929565): adenylate cyclase type 7 [K08047; EC 4.6.1.1]
  ADCY8 (112915982): adenylate cyclase type 8 isoform X1 [K08048; EC 4.6.1.1]
  ADCY9 (112923266): adenylate cyclase type 9 [K08049; EC 4.6.1.1]
  RXRA (112906873): retinoic acid receptor RXR-alpha isoform X1 [K08524]
  RXRB (112913873): retinoic acid receptor RXR-beta [K08525]
  RXRG (112914313): retinoic acid receptor RXR-gamma [K08526]
  VDR (112921079): vitamin D3 receptor [K08539]
  NR1I3 (112910068): constitutive androstane receptor [K08541]
  ESR1 (112919529): estrogen receptor alpha [K08550]
  ESR2 (112921345): estrogen receptor beta [K08551]
  PGR (112915845): progesterone receptor [K08556]
  AR (112910624): androgen receptor [K08557]
  EPHX2 (112926786): bifunctional epoxide hydrolase 2 isoform X1 [K08726; EC 3.3.2.10, 3.1.3.76]
  BIRC5 (112920853): baculoviral IAP repeat-containing protein 5 [K08731]
  CREB5 (112915694): cyclic AMP-responsive element-binding protein 5 [K09047]
  CREB3L2 (112908881): cyclic AMP-responsive element-binding protein 3-like protein 2 [K09048]
  CREB3L4 (112918871): cyclic AMP-responsive element-binding protein 3-like protein 4 isoform X1 [K09048]
  CREB3L1 (112924095): cyclic AMP-responsive element-binding protein 3-like protein 1 [K09048]
  CREB3 (112930843): cyclic AMP-responsive element-binding protein 3 isoform X1 [K09048]
  CREB3L3 (112935546): cyclic AMP-responsive element-binding protein 3-like protein 3 [K09048]
  ATF6B (112913633): cyclic AMP-dependent transcription factor ATF-6 beta isoform X1 [K09049]
  AHR (112915742): aryl hydrocarbon receptor [K09093]
  ARNT (112907783): aryl hydrocarbon receptor nuclear translocator isoform X1 [K09097]
  KLF5 (112934293): krueppel-like factor 5 [K09206]
  HSP90B1 (112930659): endoplasmin [K09487]
  CCND3 (112913983): G1/S-specific cyclin-D3 isoform X1 [K10152]
  112910775: signal transducer and activator of transcription 5A [K11223]
  STAT5B (112910740): signal transducer and activator of transcription 5B [K11224]
  KPNB1 (112917812): importin subunit beta-1 [K14293]
  KPNA5 (112922768): importin subunit alpha-6 [K15042]
  KPNA6 (112931731): importin subunit alpha-7 [K15042]
  KPNA7 (112910006): importin subunit alpha-8 [K15043]
  KPNA2 (112920720): importin subunit alpha-1 [K15043]
  112931624: importin subunit alpha-8-like [K15043]
  BCL6 (112926304): B-cell lymphoma 6 protein [K15618]
  112917707: prostaglandin E synthase 3 [K15730; EC 5.3.99.3]
  PTGES3 (112922216): cytosolic prostaglandin-E synthase [K15730; EC 5.3.99.3]
  E2F1 (112928157): transcription factor E2F1 [K17454]
  AIP (112924179): AH receptor-interacting protein isoform X1 [K17767]
  AIPL1 (112924983): aryl-hydrocarbon-interacting protein-like 1 [K17767]
  KLF4 (112922978): krueppel-like factor 4 [K17846]
  FGF2 (112933647): fibroblast growth factor 2 [K18497]
  PRKCB (112908300): protein kinase C beta type isoform X1 [K19662; EC 2.7.11.13]
  PRKCG (112909321): protein kinase C gamma type isoform X1 [K19663; EC 2.7.11.13]
  NOTCH2 (112912052): neurogenic locus notch homolog protein 2 [K20994]
  EPHX3 (112913147): epoxide hydrolase 3 [K22368; EC 3.3.2.10]
  EPHX4 (112918325): epoxide hydrolase 4 [K22369; EC 3.3.-.-]
  KPNA4 (112933302): importin subunit alpha-4/3 [K23583]
  KPNA3 (112933896): importin subunit alpha-4/3 [K23583]
  KPNA1 (112913492): importin subunit alpha-5 [K23940]
  PAQR7 (112931769): membrane progestin receptor alpha [K25039]
  PAQR8 (112914062): membrane progestin receptor beta [K25040]
  PAQR5 (112931631): membrane progestin receptor gamma [K25041]

This pathway is Chemical carcinogenesis - receptor activation - Vulpes vulpes (red fox).
KEGG pathway vvp05207
Class: Human Diseases > Cancer: overview
